Organism: Nitrospirillum viridazoti CBAmc. Proteins placed by automatic annotation (unreviewed entries).

Sub-pathway: CO(2) and NH(3) from urea (urease route)
Step 1 of 1: urease (EC 3.5.1.5). Genes: ureC (Y958_22440, A0A248JYF8), ureA (Y958_22430, A0A248JZ42), ureB (Y958_22435, A0A248K209)
  urea + 2 H2O + H(+) = hydrogencarbonate + 2 NH4(+) [RHEA:20557]

Pathway: urea degradation (nitrogen metabolism) in Nitrospirillum viridazoti CBAmc.
